Ubiquinone biosynthesis in Diversispora epigaea

Class: Cofactor biosynthesis. Proteins placed by automatic annotation (unreviewed entries).

Member: 2-methoxy-6-polyprenyl-1,4-benzoquinol methylase (EC 2.1.1.201). Genes: COQ5 (Glove_208g89, A0A397IS44)
  a 2-methoxy-6-(all-trans-polyprenyl)benzene-1,4-diol + S-adenosyl-L-methionine = a 5-methoxy-2-methyl-3-(all-trans-polyprenyl)benzene-1,4-diol + S-adenosyl-L-homocysteine + H(+) [RHEA:28286]
Member: 3-demethylubiquinol 3-O-methyltransferase (EC 2.1.1.64); polyprenyldihydroxybenzoate methyltransferase (EC 2.1.1.114). Genes: COQ3 (Glove_682g12, A0A397G2J5)
  a 3-demethylubiquinol + S-adenosyl-L-methionine = a ubiquinol + S-adenosyl-L-homocysteine + H(+) [RHEA:44380]
  a 3-demethylubiquinone + S-adenosyl-L-methionine = a ubiquinone + S-adenosyl-L-homocysteine [RHEA:81215]
  a 3,4-dihydroxy-5-(all-trans-polyprenyl)benzoate + S-adenosyl-L-methionine = a 4-hydroxy-3-methoxy-5-(all-trans-polyprenyl)benzoate + S-adenosyl-L-homocysteine + H(+) [RHEA:44452]
Member: 4-hydroxybenzoate polyprenyltransferase (EC 2.5.1.39). Genes: Glove_242g73 (A0A397IHS1)
  an all-trans-polyprenyl diphosphate + 4-hydroxybenzoate = a 4-hydroxy-3-(all-trans-polyprenyl)benzoate + diphosphate [RHEA:44504]
Member: 4-hydroxy-3-methoxy-5-polyprenylbenzoate decarboxylase (EC 4.1.1.130). Genes: COQ4 (Glove_327g43, A0A397HKZ3)
  a 4-hydroxy-3-methoxy-5-(all-trans-polyprenyl)benzoate + H(+) = a 2-methoxy-6-(all-trans-polyprenyl)phenol + CO2 [RHEA:81179]
Other members. Genes: Glove_208g33 (A0A397IP77)
